A KEGG organism pathway
Organism: Candidatus Protochlamydia amoebophila (Prokaryotes > Bacteria > Chlamydiota > Protochlamydia)
Projected from a reference pathway through KEGG orthologs, so not all of it need apply to this organism.

[Reactions]
- UDP-glucose <=> UDP-glucuronate. UDP-glucose + H2O + 2 NAD+ <=> UDP-glucuronate + 2 NADH + 2 H+ (R00286, EC 1.1.1.22). Catalysed by UDPglucose 6-dehydrogenase: PC_RS08115.
- D-Ribulose 5-phosphate <=> D-Xylulose 5-phosphate (R01529, EC 5.1.3.1). Catalysed by ribulose-phosphate 3-epimerase: PC_RS03685.

This pathway is Pentose and glucuronate interconversions - Candidatus Protochlamydia amoebophila.
KEGG pathway pcu00040
Class: Metabolism > Carbohydrate metabolism
